Serine biosynthesis in Poseidonibacter parvus LPB0137

Genome GCF_001956695.1 (Campylobacterota); 3 of 4 orthologous groups present.

- SerA, Phosphoglycerate dehydrogenase (COG0111; EC 1.1.1.95): LPB137_RS01940 (WP_076083669.1, 528 aa)
  (2R)-3-phosphoglycerate + NAD(+) = 3-phosphooxypyruvate + NADH + H(+)
- SerB, Phosphoserine phosphatase (COG0560; EC 3.1.3.3): LPB137_RS12565 (WP_076088607.1, 206 aa)
  (1) O-phospho-L-serine + H2O = L-serine + phosphate. (2) O-phospho-D-serine + H2O = D-serine + phosphate
- GlyA, Glycine/serine hydroxymethyltransferase (COG0112; EC 2.1.2.1): LPB137_RS00160 (WP_076082743.1, 420 aa), LPB137_RS04280 (WP_076084824.1, 420 aa)
  (6R)-5,10-methylene-5,6,7,8-tetrahydrofolate + glycine + H2O = (6S)-5,6,7,8-tetrahydrofolate + L-serine
Not found in this genome: SerC (COG1932)
